A KEGG organism pathway
Organism: Paraneptunicella aestuarii (Prokaryotes > Bacteria > other Gammaproteobacteria > Paraneptunicella)
Projected from a reference pathway through KEGG orthologs, so not all of it need apply to this organism.

Reaction sequence 1
1) Uracil <=> 5,6-Dihydrouracil. 5,6-Dihydrouracil + NAD+ <=> Uracil + NADH + H+ (R00977, EC 1.3.1.1). Catalysed by dihydropyrimidine dehydrogenase (NAD+) subunit PreT: KIH87_18270; dihydropyrimidine dehydrogenase (NAD+) subunit PreA: preA (KIH87_18275).
2) 5,6-Dihydrouracil <=> 3-Ureidopropionate. 5,6-Dihydrouracil + H2O <=> 3-Ureidopropionate (R02269, EC 3.5.2.2). Catalysed by dihydropyrimidinase: hydA (KIH87_18250).
3) 3-Ureidopropionate <=> beta-Alanine. 3-Ureidopropionate + H2O <=> beta-Alanine + CO2 + Ammonia (R00905, EC 3.5.1.6). Catalysed by beta-ureidopropionase: KIH87_18280.
4) New starting compound: Thymine => (R)-5,6-Dihydrothymine. (R)-5,6-Dihydrothymine + NAD+ <=> Thymine + NADH + H+ (R11026, EC 1.3.1.1). Catalysed by dihydropyrimidine dehydrogenase (NAD+) subunit PreT: KIH87_18270; dihydropyrimidine dehydrogenase (NAD+) subunit PreA: preA.
5) (R)-5,6-Dihydrothymine => (R)-3-Ureidoisobutyrate. (R)-5,6-Dihydrothymine + H2O <=> (R)-3-Ureidoisobutyrate (R03055, EC 3.5.2.2). Catalysed by dihydropyrimidinase: hydA.
6) (R)-3-Ureidoisobutyrate => (R)-3-Amino-2-methylpropanoate. (R)-3-Ureidoisobutyrate + H2O <=> (R)-3-Amino-2-methylpropanoate + CO2 + Ammonia (R04666, EC 3.5.1.6). Catalysed by beta-ureidopropionase: KIH87_18280.

Further reactions
* Propenoyl-CoA <=> 3-Hydroxypropionyl-CoA. 3-Hydroxypropionyl-CoA <=> Propenoyl-CoA + H2O (R03045, EC 4.2.1.17). Catalysed by 3-hydroxyacyl-CoA dehydrogenase / enoyl-CoA hydratase / 3-hydroxybutyryl-CoA epimerase: fadJ (KIH87_07105), KIH87_13440; 3-hydroxyacyl-CoA dehydrogenase / enoyl-CoA hydratase / 3-hydroxybutyryl-CoA epimerase / enoyl-CoA isomerase: fadB (KIH87_01000).
* 3-Oxopropanoate => Acetyl-CoA. 3-Oxopropanoate + CoA + NAD+ <=> Acetyl-CoA + CO2 + NADH + H+ (R00705, EC 1.2.1.18, 1.2.1.27). Catalysed by malonate-semialdehyde dehydrogenase (acetylating) / methylmalonate-semialdehyde dehydrogenase: KIH87_07975, KIH87_18265.
* 3-Oxopropanoate => Acetyl-CoA. 3-Oxopropanoate + CoA + NADP+ <=> Acetyl-CoA + CO2 + NADPH + H+ (R00706, EC 1.2.1.18). Catalysed by malonate-semialdehyde dehydrogenase (acetylating) / methylmalonate-semialdehyde dehydrogenase: KIH87_07975, KIH87_18265.
* 3-Oxopropanoate <=> beta-Alanine. L-Alanine + 3-Oxopropanoate <=> Pyruvate + beta-Alanine (R00907, EC 2.6.1.18). Catalysed by beta-alanine--pyruvate transaminase: KIH87_18260.
* beta-Alanine <=> 3-Oxopropanoate. beta-Alanine + 2-Oxoglutarate <=> 3-Oxopropanoate + L-Glutamate (R00908, EC 2.6.1.19). Catalysed by 4-aminobutyrate aminotransferase / (S)-3-amino-2-methylpropionate transaminase / 5-aminovalerate transaminase: gabT (KIH87_04435).
* beta-Alanine => Pantothenate. ATP + (R)-Pantoate + beta-Alanine <=> AMP + Diphosphate + Pantothenate (R02473, EC 6.3.2.1). Catalysed by pantoate--beta-alanine ligase: panC (KIH87_17900).
* 3-Aminopropanal => beta-Alanine. 3-Aminopropanal + NAD+ + H2O <=> beta-Alanine + NADH + H+ (R00904, EC 1.2.1.3). Catalysed by aldehyde dehydrogenase (NAD+): KIH87_00980.
* 4-Aminobutyraldehyde => 4-Aminobutanoate. 4-Aminobutyraldehyde + NAD+ + H2O <=> 4-Aminobutanoate + NADH + H+ (R02549, EC 1.2.1.3). Catalysed by aldehyde dehydrogenase (NAD+): KIH87_00980.

Name of this pathway: beta-Alanine metabolism - Paraneptunicella aestuarii
KEGG pathway paew00410
Class: Metabolism > Metabolism of other amino acids

Modules complete in this genome
* Pyrimidine degradation, uracil => beta-alanine, thymine => 3-aminoisobutanoate (M00046)
